A KEGG organism pathway
Organism: Peromyscus leucopus (white-footed mouse) (Eukaryotes > Animals > Mammals > Rodents)
Derived from the reference map by orthology, which does not show that the pathway is active here.

Interactions and regulation (reference wiring, genes placed by orthology):
L-Noradrenaline activates Adrb1 and Adrb2.
Adrb1 activates 114682025 [GNAS]/114682029 [GNAS].
114682025 [GNAS]/114682029 [GNAS] activates Adcy1 group (Adcy1, Adcy2, Adcy3, Adcy4, Adcy5, Adcy6, Adcy7, Adcy8, Adcy9).
Adcy1 group activates Rapgef3/Rapgef4.
Rapgef3/Rapgef4 activates Mapk12 group (Mapk12, Mapk11, Mapk13, Mapk14).
Adrb2 activates 114682025 [GNAS]/114682029 [GNAS] and Gnai3/Gnai1/Gnai2.
Gnai3/Gnai1/Gnai2 activates Mapk1/Mapk3/114710523 [ERK] and Pik3cg/Pik3r5/Pik3r6.
Pik3cg/Pik3r5/Pik3r6 activates Akt2/Akt3/Akt1.
L-Adrenaline activates Adrb1 and Adrb2.
Isoproterenol activates Adrb1 and Adrb2.
Kcnk2 binds Popdc1/Popdc2/Popdc3.
3',5'-Cyclic AMP activates Prkaca/Prkacb and Popdc1/Popdc2/Popdc3.
Prkaca/Prkacb activates Atp1a3 group (Atp1a3, Atp1a2, Atp1a1, Atp1b1, Atp1b3, Atp1b2, Atp1b4, 114690694 [ATP1A], 114691201 [FXYD2]), Slc9a1, Kcnq1/Kcne1, Atp2b2 group (Atp2b2, Atp2b4, Atp2b1, Atp2b3, 114702318 [ATP2B]), Slc8a2/Slc8a1/Slc8a3, Scn5a group (Scn5a, Scn7a, Scn1b, Scn4b), Cacna1c group (Cacna1c, Cacna1d, Cacna1f, Cacna1s, Cacnb1, Cacnb2, Cacnb3, Cacnb4, Cacna2d1, Cacna2d2, Cacna2d3, Cacna2d4, Cacng1, Cacng2, Cacng3, Cacng4, Cacng5, Cacng6, Cacng7, Cacng8), Ryr2/119087871 [RYR2]/119087872 [RYR2], Tnni3, Pln, Ppp1r1a and Creb1 group (Creb1, Atf2, Atf4, Creb3l3, Creb3l2, Creb3l1, Creb3, Creb3l4, Creb5, Atf6b, 114687991 [ATF4]) by phosphorylation.
Tnni3 binds Tpm1 group (Tpm1, Tpm2, Tpm3, Tpm4, 114685849 [TPM4]).
Tpm1 group binds Actc1.
Actc1 binds Myl3 group (Myl3, Myl4, 114708688 [MYH6_7], 114708693 [MYH6_7], 114704572 [MYL2]).
Pln binds Atp2a1 group (Atp2a1, Atp2a2, Atp2a3, 114694084 [ATP2A]).
Ppp1r1a inhibits Ppp1ca group (Ppp1ca, Ppp1cb, Ppp1cc, 114683953 [PPP1C]).
Ppp1ca group activates Pln by dephosphorylation.
Ppp2ca group (Ppp2ca, Ppp2cb, Ppp2r1a, Ppp2r1b, Ppp2r2d, Ppp2r2b, Ppp2r2c, Ppp2r2a, Ppp2r3c, Ppp2r3a, Ppp2r5b, Ppp2r5e, Ppp2r5a, Ppp2r5c, Ppp2r5d, 114689064 [PPP2R3]) inhibits Cacna1c group and Ryr2/119087871 [RYR2]/119087872 [RYR2] by dephosphorylation.
Calcium cation activates Calm3 group (Calm3, Calml4, Calm1, Calml6, Calml3, Calm2, 114708768 [CALM]) and Ryr2/119087871 [RYR2]/119087872 [RYR2].
Calm3 group activates Camk2d group (Camk2d, Camk2b, Camk2g, Camk2a).
Camk2d group activates Scn5a group, Cacna1c group and Ryr2/119087871 [RYR2]/119087872 [RYR2] by phosphorylation.
Ppp1ca group inhibits Cacna1c group and Ryr2/119087871 [RYR2]/119087872 [RYR2] by dephosphorylation.
Calcium cation binds Tnnc1.
Tnnc1 binds Tnnt2 and Tnni3.
Tnnt2 binds Tnni3.
Tnnt2 dissociates from Actc1.
Ppp2ca group inhibits Ppp1r1a by dephosphorylation.
L-Noradrenaline activates Adra1a group (Adra1a, Adra1b, Adra1d, 114702710 [ADRA1A]).
Adra1a group activates 114696911 [GNAQ].
114696911 [GNAQ] activates Plcb3 group (Plcb3, Plcb4, Plcb1, Plcb2).
Plcb3 group activates Diacylglycerol and D-myo-Inositol 1,4,5-trisphosphate.
Diacylglycerol activates Prkca.
Prkca activates Ppp1r1a by phosphorylation.
Prkca activates Mapk1/Mapk3/114710523 [ERK].
Mapk1/Mapk3/114710523 [ERK] activates Rps6ka5.
Rps6ka5 activates Creb1 group by phosphorylation.
L-Adrenaline activates Adra1a group.
Agt activates Agtr1/Agtr2/114701075 [AGTR1].
Agtr1/Agtr2/114701075 [AGTR1] activates 114696911 [GNAQ].
Ppp2ca group inhibits Tnni3 by dephosphorylation.
Calcium cation activates Prkca.

Genes:
Plcb3 (114680674): LOW QUALITY PROTEIN: 1-phosphatidylinositol 4,5-bisphosphate phosphodiesterase beta-3 [K05858; EC 3.1.4.11]
Calm3 (114681418): calmodulin-3 [K02183]
Slc8a2 (114681419): sodium/calcium exchanger 2 [K05849]
Akt2 (114681524): RAC-beta serine/threonine-protein kinase isoform X1 [K04456; EC 2.7.11.1]
114682025: neuroendocrine secretory protein 55-like [K04632]
114682029: guanine nucleotide-binding protein G(s) subunit alpha isoform X1 [K04632]
Ppp2r5b (114682088): serine/threonine-protein phosphatase 2A 56 kDa regulatory subunit beta isoform [K11584]
Agtr2 (114682187): type-2 angiotensin II receptor [K04167]
Camk2d (114682227): calcium/calmodulin-dependent protein kinase type II subunit delta isoform X1 [K04515; EC 2.7.11.17]
Scn5a (114682497): LOW QUALITY PROTEIN: sodium channel protein type 5 subunit alpha [K04838]
Mapk1 (114682732): mitogen-activated protein kinase 1 [K04371; EC 2.7.11.24]
Ppp2ca (114683042): serine/threonine-protein phosphatase 2A catalytic subunit alpha isoform [K04382; EC 3.1.3.16]
Cacna1s (114683299): LOW QUALITY PROTEIN: voltage-dependent L-type calcium channel subunit alpha-1S [K04857]
Ppp2r5e (114683665): serine/threonine-protein phosphatase 2A 56 kDa regulatory subunit epsilon isoform isoform X1 [K11584]
114683953: serine/threonine-protein phosphatase PP1 catalytic subunit [K06269; EC 3.1.3.16]
Prkaca (114684152): cAMP-dependent protein kinase catalytic subunit alpha isoform X1 [K04345; EC 2.7.11.11]
Ryr2 (114685054): LOW QUALITY PROTEIN: ryanodine receptor 2 [K04962]
Atp1a3 (114685348): sodium/potassium-transporting ATPase subunit alpha-3 isoform X1 [K01539; EC 7.2.2.13]
114685849: tropomyosin 4 [K10375]
Ppp1ca (114685987): serine/threonine-protein phosphatase PP1-alpha catalytic subunit [K06269; EC 3.1.3.16]
Slc8a1 (114686117): LOW QUALITY PROTEIN: sodium/calcium exchanger 1 [K05849]
Cacna1d (114686204): voltage-dependent L-type calcium channel subunit alpha-1D isoform X1 [K04851]
Agtr1 (114686251): type-1 angiotensin II receptor [K04166]
Atp2a1 (114686672): LOW QUALITY PROTEIN: sarcoplasmic/endoplasmic reticulum calcium ATPase 1 [K05853; EC 7.2.2.10]
Ppp2r1a (114686858): serine/threonine-protein phosphatase 2A 65 kDa regulatory subunit A alpha isoform [K03456]
Popdc1 (114687046): blood vessel epicardial substance [K21108]
Popdc3 (114687048): popeye domain-containing protein 3 [K26207]
Ppp2r5a (114687192): LOW QUALITY PROTEIN: serine/threonine-protein phosphatase 2A 56 kDa regulatory subunit alpha isoform [K11584]
Cacna2d1 (114687339): voltage-dependent calcium channel subunit alpha-2/delta-1 isoform X3 [K04858]
Cacng8 (114687520): voltage-dependent calcium channel gamma-8 subunit [K04873]
Cacng7 (114687522): voltage-dependent calcium channel gamma-7 subunit [K04872]
Cacng6 (114687528): voltage-dependent calcium channel gamma-6 subunit isoform X1 [K04871]
114687991: cyclic AMP-dependent transcription factor ATF-4 [K04374]
Creb3l3 (114688126): cyclic AMP-responsive element-binding protein 3-like protein 3 isoform X1 [K09048]
114689064: serine/threonine-protein phosphatase 2A regulatory subunit B'' [K11583]
Tnni3 (114689156): troponin I, cardiac muscle [K12044]
Atp2b2 (114689622): plasma membrane calcium-transporting ATPase 2 isoform X1 [K05850; EC 7.2.2.10]
Creb5 (114689726): cyclic AMP-responsive element-binding protein 5 isoform X1 [K09047]
Adra1b (114689830): alpha-1B adrenergic receptor [K04136]
Atp1b1 (114689941): sodium/potassium-transporting ATPase subunit beta-1 [K01540]
Ppp2r1b (114690258): serine/threonine-protein phosphatase 2A 65 kDa regulatory subunit A beta isoform isoform X2 [K03456]
Cacng4 (114690437): voltage-dependent calcium channel gamma-4 subunit [K04869]
Cacng5 (114690438): voltage-dependent calcium channel gamma-5 subunit [K04870]
Prkca (114690439): protein kinase C alpha type [K02677; EC 2.7.11.13]
Cacng1 (114690478): voltage-dependent calcium channel gamma-1 subunit [K04866]
Akt3 (114690660): RAC-gamma serine/threonine-protein kinase isoform X1 [K04456; EC 2.7.11.1]
Atp1a2 (114690690): sodium/potassium-transporting ATPase subunit alpha-2 [K01539; EC 7.2.2.13]
114690694: sodium/potassium-transporting ATPase subunit alpha-4 [K01539; EC 7.2.2.13]
Atp1b3 (114690974): sodium/potassium-transporting ATPase subunit beta-3 [K01540]
Tpm1 (114690977): tropomyosin alpha-1 chain isoform X1 [K10373]
Creb3l2 (114691010): cyclic AMP-responsive element-binding protein 3-like protein 2 [K09048]
Scn4b (114691197): sodium channel subunit beta-4 [K04848]
114691201: sodium/potassium-transporting ATPase subunit gamma isoform X1 [K01538]
Calml4 (114691640): calmodulin-like protein 4 isoform X2 [K02183]
Cacng3 (114692206): voltage-dependent calcium channel gamma-3 subunit [K04868]
Scn7a (114692344): LOW QUALITY PROTEIN: sodium channel protein type 7 subunit alpha [K04839]
Mapk12 (114693019): mitogen-activated protein kinase 12 [K04441; EC 2.7.11.24]
Mapk11 (114693020): mitogen-activated protein kinase 11 isoform X5 [K04441; EC 2.7.11.24]
Ppp2r2d (114693042): serine/threonine-protein phosphatase 2A 55 kDa regulatory subunit B delta isoform isoform X1 [K04354]
Pik3r5 (114693143): phosphoinositide 3-kinase regulatory subunit 5 isoform X1 [K21290]
Pik3r6 (114693144): phosphoinositide 3-kinase regulatory subunit 6 isoform X2 [K21290]
Atp1b2 (114693172): sodium/potassium-transporting ATPase subunit beta-2 [K01540]
Ppp2r3c (114693374): serine/threonine-protein phosphatase 2A regulatory subunit B'' subunit gamma [K11583]
Ppp2r3a (114693540): serine/threonine-protein phosphatase 2A regulatory subunit B'' subunit alpha isoform X1 [K11583]
Cacnb2 (114693931): voltage-dependent L-type calcium channel subunit beta-2 isoform X1 [K04863]
Adcy1 (114693962): adenylate cyclase type 1 [K08041; EC 4.6.1.1]
Camk2b (114693978): calcium/calmodulin-dependent protein kinase type II subunit beta isoform X7 [K04515; EC 2.7.11.17]
114694084: P-type Ca2+ transporter type 2A [K05853; EC 7.2.2.10]
Kcnq1 (114694160): potassium voltage-gated channel subfamily KQT member 1 [K04926]
Cacng2 (114694218): voltage-dependent calcium channel gamma-2 subunit [K04867]
Atf4 (114694285): cyclic AMP-dependent transcription factor ATF-4 [K04374]
Adcy2 (114696121): adenylate cyclase type 2 isoform X1 [K08042; EC 4.6.1.1]
Ppp1cb (114696284): serine/threonine-protein phosphatase PP1-beta catalytic subunit [K06269; EC 3.1.3.16]
Ppp1r1a (114696600): protein phosphatase 1 regulatory subunit 1A isoform X1 [K08050]
114696911: guanine nucleotide-binding protein G(q) subunit alpha [K04634]
Adrb1 (114697069): beta-1 adrenergic receptor [K04141]
Adcy3 (114697107): adenylate cyclase type 3 isoform X1 [K08043; EC 4.6.1.1]
Actc1 (114697505): actin, alpha cardiac muscle 1 [K12314]
Adcy8 (114697724): adenylate cyclase type 8 isoform X1 [K08048; EC 4.6.1.1]
Atp2b4 (114698097): LOW QUALITY PROTEIN: plasma membrane calcium-transporting ATPase 4 [K05850; EC 7.2.2.10]
Tnnt2 (114698133): troponin T, cardiac muscle [K12045]
Kcnk2 (114698218): potassium channel subfamily K member 2 isoform X1 [K04913]
Prkacb (114698264): cAMP-dependent protein kinase catalytic subunit beta isoform X1 [K04345; EC 2.7.11.11]
Kcne1 (114698419): potassium voltage-gated channel subfamily E member 1 [K04894]
Cacnb4 (114698446): voltage-dependent L-type calcium channel subunit beta-4 isoform X1 [K04865]
Ppp2cb (114698498): serine/threonine-protein phosphatase 2A catalytic subunit beta isoform [K04382; EC 3.1.3.16]
Atp1a1 (114698572): sodium/potassium-transporting ATPase subunit alpha-1 [K01539; EC 7.2.2.13]
Slc8a3 (114698733): LOW QUALITY PROTEIN: sodium/calcium exchanger 3 [K05849]
Scn1b (114698927): sodium channel subunit beta-1 [K04845]
Adra1d (114699520): alpha-1D adrenergic receptor [K04137]
Creb3l1 (114699702): cyclic AMP-responsive element-binding protein 3-like protein 1 [K09048]
Gnai3 (114699988): guanine nucleotide-binding protein G(i) subunit alpha [K04630]
Camk2g (114700207): calcium/calmodulin-dependent protein kinase type II subunit gamma isoform X1 [K04515; EC 2.7.11.17]
Cacna2d4 (114700759): voltage-dependent calcium channel subunit alpha-2/delta-4 isoform X1 [K04861]
Cacna1c (114700762): voltage-dependent L-type calcium channel subunit alpha-1C isoform X8 [K04850]
Atf2 (114700827): cyclic AMP-dependent transcription factor ATF-2 isoform X1 [K04450]
114701075: angiotensin II receptor type 1 [K04166]
Atp2b1 (114701199): plasma membrane calcium-transporting ATPase 1 isoform X1 [K05850; EC 7.2.2.10]
Cacna1f (114701281): voltage-dependent L-type calcium channel subunit alpha-1F [K04853]
Popdc2 (114701485): LOW QUALITY PROTEIN: popeye domain-containing protein 2 [K26206]
Ppp2r2b (114701602): serine/threonine-protein phosphatase 2A 55 kDa regulatory subunit B beta isoform isoform X3 [K04354]
Ppp2r2c (114702071): protein phosphatase 2, regulatory subunit B, gamma isoform X1 [K04354]
Cacna2d3 (114702139): voltage-dependent calcium channel subunit alpha-2/delta-3 isoform X1 [K04860]
Myl4 (114702283): myosin light chain 4 [K12750]
114702318: P-type Ca2+ transporter type 2B [K05850; EC 7.2.2.10]
114702710: adrenergic receptor alpha-1A [K04135]
Bcl2 (114702810): apoptosis regulator Bcl-2 [K02161]
Akt1 (114703046): RAC-alpha serine/threonine-protein kinase [K04456; EC 2.7.11.1]
Ppp2r5c (114703087): serine/threonine-protein phosphatase 2A 56 kDa regulatory subunit gamma isoform isoform X1 [K11584]
Creb3 (114703207): cyclic AMP-responsive element-binding protein 3 [K09048]
Tpm2 (114703209): tropomyosin beta chain isoform X4 [K10374]
Plcb4 (114703666): 1-phosphatidylinositol 4,5-bisphosphate phosphodiesterase beta-4 isoform X2 [K05858; EC 3.1.4.11]
Plcb1 (114703672): 1-phosphatidylinositol 4,5-bisphosphate phosphodiesterase beta-1 isoform X1 [K05858; EC 3.1.4.11]
Mapk3 (114704332): mitogen-activated protein kinase 3 [K04371; EC 2.7.11.24]
Rapgef4 (114704477): rap guanine nucleotide exchange factor 4 isoform X1 [K04351]
Atp2a2 (114704560): sarcoplasmic/endoplasmic reticulum calcium ATPase 2 [K05853; EC 7.2.2.10]
Ppp1cc (114704570): serine/threonine-protein phosphatase PP1-gamma catalytic subunit isoform X1 [K06269; EC 3.1.3.16]
114704572: myosin regulatory light chain 2 [K10351]
Adcy5 (114704841): LOW QUALITY PROTEIN: adenylate cyclase type 5 [K08045; EC 4.6.1.1]
Calm1 (114705020): calmodulin-1 [K02183]
Rps6ka5 (114705023): ribosomal protein S6 kinase alpha-5 isoform X1 [K04445; EC 2.7.11.1]
Creb1 (114705057): cyclic AMP-responsive element-binding protein 1 isoform X1 [K05870]
Myl3 (114705242): myosin light chain 3 [K12749]
Ppp2r5d (114705315): serine/threonine-protein phosphatase 2A 56 kDa regulatory subunit delta isoform isoform X1 [K11584]
Atf6b (114705847): cyclic AMP-dependent transcription factor ATF-6 beta isoform X1 [K09049]
Plcb2 (114705921): 1-phosphatidylinositol 4,5-bisphosphate phosphodiesterase beta-2 [K05858; EC 3.1.4.11]
Slc9a1 (114705938): sodium/hydrogen exchanger 1 [K05742]
Mapk13 (114706162): mitogen-activated protein kinase 13 [K04441; EC 2.7.11.24]
Mapk14 (114706165): mitogen-activated protein kinase 14 isoform X1 [K04441; EC 2.7.11.24]
Atp2b3 (114706243): plasma membrane calcium-transporting ATPase 3 isoform X2 [K05850; EC 7.2.2.10]
Atp2a3 (114706333): LOW QUALITY PROTEIN: sarcoplasmic/endoplasmic reticulum calcium ATPase 3 [K05853; EC 7.2.2.10]
Cacnb1 (114706913): voltage-dependent L-type calcium channel subunit beta-1 isoform X3 [K04862]
Agt (114707150): angiotensinogen [K09821]
Adra1a (114707299): LOW QUALITY PROTEIN: alpha-1A adrenergic receptor [K04135]
Ppp2r2a (114707321): serine/threonine-protein phosphatase 2A 55 kDa regulatory subunit B alpha isoform isoform X1 [K04354]
Adrb2 (114707380): beta-2 adrenergic receptor [K04142]
Camk2a (114707396): LOW QUALITY PROTEIN: calcium/calmodulin-dependent protein kinase type II subunit alpha [K04515; EC 2.7.11.17]
Tpm3 (114707877): tropomyosin alpha-3 chain isoform X12 [K09290]
Creb3l4 (114707907): cyclic AMP-responsive element-binding protein 3-like protein 4 [K09048]
Tnnc1 (114708193): troponin C, slow skeletal and cardiac muscles [K05865]
Gnai1 (114708228): guanine nucleotide-binding protein G(i) subunit alpha-1 [K04630]
Calml6 (114708260): LOW QUALITY PROTEIN: calmodulin-like protein 6 [K02183]
Pik3cg (114708453): phosphatidylinositol 4,5-bisphosphate 3-kinase catalytic subunit gamma isoform [K21289; EC 2.7.1.153]
Adcy7 (114708501): LOW QUALITY PROTEIN: adenylate cyclase type 7 [K08047; EC 4.6.1.1]
Adcy6 (114708522): adenylate cyclase type 6 isoform X1 [K08046; EC 4.6.1.1]
Cacnb3 (114708536): voltage-dependent L-type calcium channel subunit beta-3 isoform X1 [K04864]
Rapgef3 (114708554): rap guanine nucleotide exchange factor 3 [K08014]
114708688: myosin heavy chain 6/7 [K17751]
114708693: myosin heavy chain 6/7 [K17751]
Adcy4 (114708701): adenylate cyclase type 4 [K08044; EC 4.6.1.1]
114708768: calmodulin-4-like [K02183]
Calml3 (114708779): calmodulin-like protein 3 [K02183]
Calm2 (114709209): calmodulin-2 [K02183]
Tpm4 (114709571): tropomyosin alpha-4 chain isoform X2 [K10375]
Atp1b4 (114709764): protein ATP1B4 isoform X1 [K01540]
114710523: mitogen-activated protein kinase 1-like [K04371; EC 2.7.11.24]
Adcy9 (114710615): adenylate cyclase type 9 isoform X1 [K08049; EC 4.6.1.1]
Pln (114710697): cardiac phospholamban [K05852]
Cacna2d2 (114710954): LOW QUALITY PROTEIN: voltage-dependent calcium channel subunit alpha-2/delta-2 [K04859]
Gnai2 (114710969): guanine nucleotide-binding protein G(i) subunit alpha-2 [K04630]
119087871: ryanodine receptor 3-like isoform X1 [K04962]
119087872: LOW QUALITY PROTEIN: ryanodine receptor 3-like [K04962]

Compounds on the reference map, across all species:
Calcium cation; H+; Diacylglycerol; Potassium cation; L-Noradrenaline; 3',5'-Cyclic AMP; L-Adrenaline; D-myo-Inositol 1,4,5-trisphosphate; Sodium cation; Isoproterenol

Name of this pathway: Adrenergic signaling in cardiomyocytes - Peromyscus leucopus (white-footed mouse)
KEGG pathway pleu04261
Class: Organismal Systems > Circulatory system

Cardiac myocytes express at least six subtypes of adrenergic receptor (AR) which include three subtypes of beta-AR (beta-1, beta-2, beta-3) and three subtypes of the alpha-1-AR (alpha-1A, alpha-1B, and alpha-1C). In the human heart the beta-1-AR is the pre- dominate receptor. Acute sympathetic stimulation of cardiac beta-1-ARs induces positive inotropic and chronotropic effects, the most effective mechanism to acutely increase output of the heart, by coupling to Gs, formation of cAMP by adenylyl cyclase (AC), and PKA- dependent phosphorylation of various target proteins (e.g., ryanodine receptor [RyR]; phospholamban [PLB], troponin I [TnI], and the L-type Ca2+ channel [LTCC]). Chronic beta-1-AR stimulation is detrimental and induces cardiomyocyte hypertrophy and apoptosis. beta-2-AR coupled to Gs exerts a proapoptotic action as well as beta-1-AR, while beta-2-AR coupled to Gi exerts an antiapoptotic action.

Related pathways:
Calcium signaling pathway; PI3K-Akt signaling pathway; Cardiac muscle contraction
